One subsystem of EMBL GEMs Rhodococcus defluvii Ca11, a genome-scale metabolic model of Rhodococcus defluvii Ca11: 3 reactions and 10 genes.
The model file names no subsystems; reactions are grouped by the subsystem or pathway that their identifiers have in BiGG, VMH, KEGG or MetaCyc, so a group may be only a fragment of its pathway.

reaction | equation | compartment | EC | gene rule | PMID
Acyl-CoA dehydrogenase (butanoyl-CoA) | Crotonoyl-CoA + H+ + Nicotinamide adenine dinucleotide - reduced → Butanoyl-CoA + Nicotinamide adenine dinucleotide | cytosol | 1.3.99.2 | WP_031936529.1 or WP_031937744.1 or WP_031937787.1 or WP_031937806.1 or WP_031938221.1 | -
Acyl-CoA dehydrogenase (hexanoyl-CoA) | H+ + Trans-Hex-2-enoyl-CoA + Nicotinamide adenine dinucleotide - reduced → Hexanoyl-CoA (n-C6:0CoA) + Nicotinamide adenine dinucleotide | cytosol | 1.3.1.44 | WP_031936529.1 or WP_031937787.1 or WP_031937806.1 | -
Fatty acid  CoA ligase  tetradecanoate | ATP + Coenzyme A + Tetradecanoate (n-C14:0) → AMP + Diphosphate + Tetradecanoyl-CoA (n-C14:0CoA) | cytosol | - | WP_031937223.1 or WP_031938769.1 or WP_031940050.1 or WP_031940156.1 or WP_051918618.1 | -

Genes: WP_031936529.1, WP_031937744.1, WP_031937787.1, WP_031937806.1, WP_031938221.1, WP_031937223.1, WP_031938769.1, WP_031940050.1, WP_031940156.1, WP_051918618.1

Subsystem: Fatty Acid Degradation